LPS core biosynthesis in Rickettsia amblyommatis str. Ac/Pa

Class: Bacterial outer membrane biogenesis. Proteins placed by automatic annotation (unreviewed entries).

Member: lipid IVA 3-deoxy-D-manno-octulosonic acid transferase (EC 2.4.99.12). Genes: APHACPA_0519 (A0A0F3N0L9)
  lipid IVA (E. coli) + CMP-3-deoxy-beta-D-manno-octulosonate = alpha-Kdo-(2->6)-lipid IVA (E. coli) + CMP + H(+) [RHEA:28066]
